# Monobactam biosynthesis - Aminipila luticellarii
KEGG pathway amij00261
Organism: Aminipila luticellarii (Prokaryotes > Bacteria > Clostridia > Aminipila)
The steps and any description are KEGG's general ones. This genome's genes are matched to them by orthology.
Class: Metabolism > Biosynthesis of other secondary metabolites

Monobactams are beta-lactam antibiotics containing a monocyclic beta-lactam nucleus, which is structurally different from penicillin and cephalosporin core structures with another fused ring. This diagram shows biosynthesis of nocardicin A, a naturally occurring monobactam, via the pentapeptide formed by condensation of L-4-hydroxyphenylglycine (L-pHPG), L-arginine and L-serine. Other naturally occurring monobactams are also shown but the biosynthetic pathway is not yet fully characterized. Sulfazecin and other 3-aminomonobactamic acid derivatives are derived from serine or threonine, and tabtoxinine-beta-lactam is a phytotoxin. Aztreonam, a synthetic monobactam originally isolated as SQ 26,180 from Chromobacterium violaceum, is the first clinically used monobactam.

## Reactions
* L-Aspartate => 4-Phospho-L-aspartate. ATP + L-Aspartate <=> ADP + 4-Phospho-L-aspartate (R00480, EC 2.7.2.4). Catalysed by aspartate kinase: EQM06_11580.
* Pyruvate + L-Aspartate 4-semialdehyde => (2S,4S)-4-Hydroxy-2,3,4,5-tetrahydrodipicolinate. L-Aspartate 4-semialdehyde + Pyruvate <=> (2S,4S)-4-Hydroxy-2,3,4,5-tetrahydrodipicolinate + H2O (R10147, EC 4.3.3.7). Catalysed by 4-hydroxy-tetrahydrodipicolinate synthase: EQM06_05970.
* (2S,4S)-4-Hydroxy-2,3,4,5-tetrahydrodipicolinate => 2,3,4,5-Tetrahydrodipicolinate. 2,3,4,5-Tetrahydrodipicolinate + NAD+ + H2O <=> (2S,4S)-4-Hydroxy-2,3,4,5-tetrahydrodipicolinate + NADH + H+ (R04198, EC 1.17.1.8). Catalysed by 4-hydroxy-tetrahydrodipicolinate reductase: dapB (EQM06_02025).
* (2S,4S)-4-Hydroxy-2,3,4,5-tetrahydrodipicolinate => 2,3,4,5-Tetrahydrodipicolinate. 2,3,4,5-Tetrahydrodipicolinate + NADP+ + H2O <=> (2S,4S)-4-Hydroxy-2,3,4,5-tetrahydrodipicolinate + NADPH + H+ (R04199, EC 1.17.1.8). Catalysed by 4-hydroxy-tetrahydrodipicolinate reductase: dapB.

## Other genes on the map
* asd (EQM06_05975): aspartate-semialdehyde dehydrogenase [K00133; EC 1.2.1.11]
